Nucleotide Metabolism in Agromyces subbeticus DSM 16689
Subsystem of EMBL GEMs Agromyces subbeticus DSM 16689, a genome-scale metabolic model of Agromyces subbeticus DSM 16689. It holds 3 reactions and 3 genes.
The model file names no subsystems; reactions are grouped by the subsystem or pathway that their identifiers have in BiGG, VMH, KEGG or MetaCyc, so a group may be only a fragment of its pathway.

1. Adenylate kinase (Inorganic triphosphate), EC 2.7.4.3
   AMP + Inorganic triphosphate ⇌ ADP + Diphosphate  (cytosol)
   Genes: WP_022893862.1

2. CTP synthase  NH3, EC 6.3.4.2
   ATP + Ammonium + UTP → ADP + CTP + 2 H+ + Phosphate  (cytosol)
   Genes: WP_084512718.1

3. 5-Methylcytosine aminohydrolase, EC 3.5.4.1
   H+ + H2O + 5-Methylcytosine ⇌ Ammonium + Thymine  (cytosol)
   Genes: WP_022891154.1